# Protein homeostasis > ubiquitin-proteasome system > N-degron pathways > Pro/N-degron pathway > GID ubiquitination complex > component GID9

Organism: Solanum lycopersicum
Source: MapMan bin assignment (PLAZA 5.0)

Genes assigned to this bin (1):
- LOC101243883 (macrophage erythroblast attacher)

Identifier: 19.2.1.3.1.9
Parent bin: Protein homeostasis > ubiquitin-proteasome system > N-degron pathways > Pro/N-degron pathway > GID ubiquitination complex
